CDP-diacylglycerol biosynthesis in Rhodanobacter thiooxydans

Class: Phospholipid metabolism. Proteins placed by automatic annotation (unreviewed entries).

Sub-pathway: CDP-diacylglycerol from sn-glycerol 3-phosphate
Step 1 of 3: glycerol-3-phosphate 1-O-acyltransferase (EC 2.3.1.15). Genes: plsB (RHOFW104T7_07535, A0A154QKL4)
  sn-glycerol 3-phosphate + an acyl-CoA = a 1-acyl-sn-glycero-3-phosphate + CoA [RHEA:15325]
Step 3 of 3: phosphatidate cytidylyltransferase (EC 2.7.7.41). Genes: RHOFW104T7_11410 (A0A154QHS0)
  a 1,2-diacyl-sn-glycero-3-phosphate + CTP + H(+) = a CDP-1,2-diacyl-sn-glycerol + diphosphate [RHEA:16229]
